# Glyma.15G257700 targets

Organism: Glycine max
Source: PlantRegMap
Method: promoter scan with the factor's binding motif, no further support

Genes with the motif in their promoter (777):
Glyma.01G001000 Glyma.01G006900 Glyma.01G010100 Glyma.01G012500 Glyma.01G016700 Glyma.01G023800 Glyma.01G028600 Glyma.01G034200 Glyma.01G037000 Glyma.01G037100 Glyma.01G042400 Glyma.01G045200 Glyma.01G046400 Glyma.01G064200 Glyma.01G068500 Glyma.01G084600 Glyma.01G117200 Glyma.01G118200 Glyma.01G121600 Glyma.01G127900 Glyma.01G134800 Glyma.01G135900 Glyma.01G142700 Glyma.01G150600 Glyma.01G154900
Glyma.01G156700 Glyma.01G166600 Glyma.01G185400 Glyma.01G194600 Glyma.01G200300 Glyma.01G210400 Glyma.01G228400 Glyma.01G237900 Glyma.02G008500 Glyma.02G014000 Glyma.02G016800 Glyma.02G021700 Glyma.02G042600 Glyma.02G044800 Glyma.02G062300 Glyma.02G062700 Glyma.02G065400 Glyma.02G070100 Glyma.02G086000 Glyma.02G103100 Glyma.02G112000 Glyma.02G116600 Glyma.02G123700 Glyma.02G132700 Glyma.02G147200
Glyma.02G152800 Glyma.02G153400 Glyma.02G162900 Glyma.02G179500 Glyma.02G183100 Glyma.02G186900 Glyma.02G187300 Glyma.02G188800 Glyma.02G190500 Glyma.02G191700 Glyma.02G195100 Glyma.02G200400 Glyma.02G205300 Glyma.02G212500 Glyma.02G223100 Glyma.02G225100 Glyma.02G236400 Glyma.02G236900 Glyma.02G264800 Glyma.02G277500 Glyma.02G300100 Glyma.02G303700 Glyma.03G001000 Glyma.03G010500 Glyma.03G011600
Glyma.03G012400 Glyma.03G016300 Glyma.03G020700 Glyma.03G025400 Glyma.03G031300 Glyma.03G032200 Glyma.03G057800 Glyma.03G069500 Glyma.03G074700 Glyma.03G084300 Glyma.03G086400 Glyma.03G087500 Glyma.03G092000 Glyma.03G092100 Glyma.03G094200 Glyma.03G100100 Glyma.03G101000 Glyma.03G103100 Glyma.03G109200 Glyma.03G113000 Glyma.03G118800 Glyma.03G133700 Glyma.03G142000 Glyma.03G144300 Glyma.03G161200
Glyma.03G164900 Glyma.03G171400 Glyma.03G180100 Glyma.03G191000 Glyma.03G197600 Glyma.03G217000 Glyma.03G225600 Glyma.03G227800 Glyma.03G234600 Glyma.03G242800 Glyma.03G252300 Glyma.03G254400 Glyma.03G256200 Glyma.03G258200 Glyma.03G261300 Glyma.04G000500 Glyma.04G015100 Glyma.04G015700 Glyma.04G018600 Glyma.04G022700 Glyma.04G026200 Glyma.04G036000 Glyma.04G053100 Glyma.04G054800 Glyma.04G061900
Glyma.04G062000 Glyma.04G064700 Glyma.04G067900 Glyma.04G069500 Glyma.04G076100 Glyma.04G089300 Glyma.04G095700 Glyma.04G096400 Glyma.04G099100 Glyma.04G100400 Glyma.04G107300 Glyma.04G108000 Glyma.04G117600 Glyma.04G130200 Glyma.04G133100 Glyma.04G134300 Glyma.04G138100 Glyma.04G138900 Glyma.04G140600 Glyma.04G142300 Glyma.04G147700 Glyma.04G152600 Glyma.04G167900 Glyma.04G173300 Glyma.04G174000
Glyma.04G175900 Glyma.04G193500 Glyma.04G196900 Glyma.04G202000 Glyma.04G237900 Glyma.04G244100 Glyma.04G245100 Glyma.04G247200 Glyma.04G256200 Glyma.05G009300 Glyma.05G016100 Glyma.05G020800 Glyma.05G024200 Glyma.05G030800 Glyma.05G050700 Glyma.05G069500 Glyma.05G070800 Glyma.05G071400 Glyma.05G071700 Glyma.05G074900 Glyma.05G075100 Glyma.05G093500 Glyma.05G111900 Glyma.05G112400 Glyma.05G132000
Glyma.05G149400 Glyma.05G159000 Glyma.05G168500 Glyma.05G171300 Glyma.05G176200 Glyma.05G176900 Glyma.05G179200 Glyma.05G180000 Glyma.05G181700 Glyma.05G186100 Glyma.05G186500 Glyma.05G191500 Glyma.05G196000 Glyma.05G210400 Glyma.05G210500 Glyma.05G219300 Glyma.05G233500 Glyma.05G244900 Glyma.05G245700 Glyma.06G001800 Glyma.06G007400 Glyma.06G016000 Glyma.06G020500 Glyma.06G021000 Glyma.06G025200
Glyma.06G025300 Glyma.06G029700 Glyma.06G030100 Glyma.06G038800 Glyma.06G040500 Glyma.06G054800 Glyma.06G060300 Glyma.06G061600 Glyma.06G065900 Glyma.06G068300 Glyma.06G069600 Glyma.06G070300 Glyma.06G071200 Glyma.06G074200 Glyma.06G075200 Glyma.06G077000 Glyma.06G090800 Glyma.06G091100 Glyma.06G100200 Glyma.06G100800 Glyma.06G102300 Glyma.06G103900 Glyma.06G106700 Glyma.06G107100 Glyma.06G110100
Glyma.06G112100 Glyma.06G112800 Glyma.06G114000 Glyma.06G141200 Glyma.06G148100 Glyma.06G148500 Glyma.06G149200 Glyma.06G150600 Glyma.06G150700 Glyma.06G159000 Glyma.06G162000 Glyma.06G168700 Glyma.06G170300 Glyma.06G189500 Glyma.06G194800 Glyma.06G207900 Glyma.06G233100 Glyma.06G239200 Glyma.06G242200 Glyma.06G247300 Glyma.06G262300 Glyma.06G262900 Glyma.06G274200 Glyma.06G276600 Glyma.06G284000
Glyma.06G289500 Glyma.06G293500 Glyma.06G306800 Glyma.06G307600 Glyma.06G309800 Glyma.06G317000 Glyma.06G317900 Glyma.07G039000 Glyma.07G041100 Glyma.07G041900 Glyma.07G047600 Glyma.07G049700 Glyma.07G058100 Glyma.07G058700 Glyma.07G098900 Glyma.07G118100 Glyma.07G118800 Glyma.07G155900 Glyma.07G164300 Glyma.07G166600 Glyma.07G172000 Glyma.07G173600 Glyma.07G174900 Glyma.07G175900 Glyma.07G193700
Glyma.07G200400 Glyma.07G203800 Glyma.07G227300 Glyma.07G233500 Glyma.07G240700 Glyma.07G241500 Glyma.07G259200 Glyma.08G006100 Glyma.08G030500 Glyma.08G032500 Glyma.08G057700 Glyma.08G068500 Glyma.08G068600 Glyma.08G072900 Glyma.08G074800 Glyma.08G087200 Glyma.08G104600 Glyma.08G111500 Glyma.08G115700 Glyma.08G123200 Glyma.08G126400 Glyma.08G127200 Glyma.08G131700 Glyma.08G134100 Glyma.08G137400
Glyma.08G138400 Glyma.08G145100 Glyma.08G157700 Glyma.08G183700 Glyma.08G188200 Glyma.08G191400 Glyma.08G192500 Glyma.08G216400 Glyma.08G220700 Glyma.08G222200 Glyma.08G223400 Glyma.08G233700 Glyma.08G240900 Glyma.08G244100 Glyma.08G245100 Glyma.08G252600 Glyma.08G258600 Glyma.08G261100 Glyma.08G270100 Glyma.08G278400 Glyma.08G281900 Glyma.08G282200 Glyma.08G293100 Glyma.08G301000 Glyma.08G311500
Glyma.08G328800 Glyma.08G336900 Glyma.08G350600 Glyma.08G357800 Glyma.08G362900 Glyma.09G000700 Glyma.09G002800 Glyma.09G010900 Glyma.09G021100 Glyma.09G021500 Glyma.09G026000 Glyma.09G029500 Glyma.09G039900 Glyma.09G049100 Glyma.09G062300 Glyma.09G064700 Glyma.09G076700 Glyma.09G082500 Glyma.09G093500 Glyma.09G096400 Glyma.09G097700 Glyma.09G098000 Glyma.09G098700 Glyma.09G104700 Glyma.09G107200
Glyma.09G107300 Glyma.09G110600 Glyma.09G113900 Glyma.09G120600 Glyma.09G128500 Glyma.09G130500 Glyma.09G131500 Glyma.09G132700 Glyma.09G134800 Glyma.09G139500 Glyma.09G150500 Glyma.09G151300 Glyma.09G152400 Glyma.09G153900 Glyma.09G158100 Glyma.09G167800 Glyma.09G168000 Glyma.09G170800 Glyma.09G193100 Glyma.09G206800 Glyma.09G211100 Glyma.09G227100 Glyma.09G228600 Glyma.09G254900 Glyma.09G276200
Glyma.10G006500 Glyma.10G014700 Glyma.10G024200 Glyma.10G025500 Glyma.10G026700 Glyma.10G031300 Glyma.10G032600 Glyma.10G034900 Glyma.10G036200 Glyma.10G041400 Glyma.10G056800 Glyma.10G063200 Glyma.10G067500 Glyma.10G067900 Glyma.10G097500 Glyma.10G106500 Glyma.10G113200 Glyma.10G114200 Glyma.10G120400 Glyma.10G126400 Glyma.10G136700 Glyma.10G140400 Glyma.10G148000 Glyma.10G150000 Glyma.10G161900
Glyma.10G172000 Glyma.10G178900 Glyma.10G187000 Glyma.10G199700 Glyma.10G235100 Glyma.10G237200 Glyma.10G256500 Glyma.10G258600 Glyma.10G261200 Glyma.10G261500 Glyma.10G262800 Glyma.10G264200 Glyma.10G273500 Glyma.10G273600 Glyma.10G274800 Glyma.10G275100 Glyma.10G285300 Glyma.10G294800 Glyma.10G295100 Glyma.11G004300 Glyma.11G009000 Glyma.11G018300 Glyma.11G030200 Glyma.11G040600 Glyma.11G060900
Glyma.11G064200 Glyma.11G070600 Glyma.11G071800 Glyma.11G088400 Glyma.11G095700 Glyma.11G098800 Glyma.11G105600 Glyma.11G117100 Glyma.11G123400 Glyma.11G133400 Glyma.11G136700 Glyma.11G143400 Glyma.11G157100 Glyma.11G181900 Glyma.11G190100 Glyma.11G192700 Glyma.11G199900 Glyma.11G200000 Glyma.11G209100 Glyma.11G238900 Glyma.11G245600 Glyma.11G251100 Glyma.12G004100 Glyma.12G009700 Glyma.12G010000
Glyma.12G030400 Glyma.12G030500 Glyma.12G039700 Glyma.12G039800 Glyma.12G045400 Glyma.12G049100 Glyma.12G065000 Glyma.12G071300 Glyma.12G082400 Glyma.12G091300 Glyma.12G091500 Glyma.12G100000 Glyma.12G112200 Glyma.12G114800 Glyma.12G122100 Glyma.12G125400 Glyma.12G132300 Glyma.12G141100 Glyma.12G152900 Glyma.12G156900 Glyma.12G170300 Glyma.12G187200 Glyma.12G189300 Glyma.12G206700 Glyma.12G219100
Glyma.12G220100 Glyma.13G003100 Glyma.13G018100 Glyma.13G029700 Glyma.13G037100 Glyma.13G039600 Glyma.13G052200 Glyma.13G059300 Glyma.13G066400 Glyma.13G072800 Glyma.13G074600 Glyma.13G083800 Glyma.13G084900 Glyma.13G087500 Glyma.13G114900 Glyma.13G124600 Glyma.13G127400 Glyma.13G128300 Glyma.13G131400 Glyma.13G139900 Glyma.13G140700 Glyma.13G144400 Glyma.13G148000 Glyma.13G154400 Glyma.13G155600
Glyma.13G159900 Glyma.13G163700 Glyma.13G165900 Glyma.13G177800 Glyma.13G189500 Glyma.13G229600 Glyma.13G236000 Glyma.13G237800 Glyma.13G238500 Glyma.13G246300 Glyma.13G269900 Glyma.13G273300 Glyma.13G294200 Glyma.13G297000 Glyma.13G308700 Glyma.13G312500 Glyma.13G316000 Glyma.13G325100 Glyma.13G325400 Glyma.13G341000 Glyma.13G345300 Glyma.13G357900 Glyma.13G359700 Glyma.13G363200 Glyma.13G365500
Glyma.14G009700 Glyma.14G013300 Glyma.14G034800 Glyma.14G048800 Glyma.14G059000 Glyma.14G063400 Glyma.14G077600 Glyma.14G081300 Glyma.14G092800 Glyma.14G104200 Glyma.14G125600 Glyma.14G127600 Glyma.14G138500 Glyma.14G139900 Glyma.14G142500 Glyma.14G150700 Glyma.14G162700 Glyma.14G166700 Glyma.14G176500 Glyma.14G176600 Glyma.14G177000 Glyma.14G177400 Glyma.14G179000 Glyma.14G203200 Glyma.14G214700
Glyma.14G220100 Glyma.14G223800 Glyma.14G223900 Glyma.15G004900 Glyma.15G005200 Glyma.15G012700 Glyma.15G015300 Glyma.15G018700 Glyma.15G025100 Glyma.15G036500 Glyma.15G042100 Glyma.15G042500 Glyma.15G048300 Glyma.15G051400 Glyma.15G066300 Glyma.15G082900 Glyma.15G100100 Glyma.15G104700 Glyma.15G138600 Glyma.15G139300 Glyma.15G152600 Glyma.15G154400 Glyma.15G155500 Glyma.15G157900 Glyma.15G158000
Glyma.15G171500 Glyma.15G187900 Glyma.15G193100 Glyma.15G194500 Glyma.15G198900 Glyma.15G201700 Glyma.15G206100 Glyma.15G209400 Glyma.15G210200 Glyma.15G210400 Glyma.15G214300 Glyma.15G218800 Glyma.15G219400 Glyma.15G240400 Glyma.15G241400 Glyma.15G269600 Glyma.16G003200 Glyma.16G003400 Glyma.16G019200 Glyma.16G020400 Glyma.16G036200 Glyma.16G079900 Glyma.16G101400 Glyma.16G119500 Glyma.16G133400
Glyma.16G140100 Glyma.16G146500 Glyma.16G164000 Glyma.16G166300 Glyma.16G183900 Glyma.16G186000 Glyma.16G192100 Glyma.16G204600 Glyma.16G207300 Glyma.16G208600 Glyma.16G216700 Glyma.16G217800 Glyma.16G220000 Glyma.17G005800 Glyma.17G013600 Glyma.17G020900 Glyma.17G025500 Glyma.17G031900 Glyma.17G032400 Glyma.17G039800 Glyma.17G048700 Glyma.17G068700 Glyma.17G073600 Glyma.17G083700 Glyma.17G093900
Glyma.17G106400 Glyma.17G108000 Glyma.17G121200 Glyma.17G121500 Glyma.17G129500 Glyma.17G129600 Glyma.17G138000 Glyma.17G144100 Glyma.17G158900 Glyma.17G159600 Glyma.17G166500 Glyma.17G170800 Glyma.17G177700 Glyma.17G178200 Glyma.17G181400 Glyma.17G184000 Glyma.17G188200 Glyma.17G212000 Glyma.17G215700 Glyma.17G226800 Glyma.17G229900 Glyma.17G230700 Glyma.17G231400 Glyma.17G232300 Glyma.17G259900
Glyma.18G000700 Glyma.18G005800 Glyma.18G009800 Glyma.18G019200 Glyma.18G020400 Glyma.18G026600 Glyma.18G033400 Glyma.18G034200 Glyma.18G046400 Glyma.18G050100 Glyma.18G051400 Glyma.18G055800 Glyma.18G056500 Glyma.18G056700 Glyma.18G085400 Glyma.18G088600 Glyma.18G088900 Glyma.18G095300 Glyma.18G099500 Glyma.18G103800 Glyma.18G113800 Glyma.18G116200 Glyma.18G121800 Glyma.18G144700 Glyma.18G151000
Glyma.18G158400 Glyma.18G162300 Glyma.18G168000 Glyma.18G168700 Glyma.18G191000 Glyma.18G204000 Glyma.18G219200 Glyma.18G237200 Glyma.18G242900 Glyma.18G258000 Glyma.18G273700 Glyma.18G287100 Glyma.18G287300 Glyma.18G299100 Glyma.19G001200 Glyma.19G015200 Glyma.19G018700 Glyma.19G019000 Glyma.19G020400 Glyma.19G025400 Glyma.19G027600 Glyma.19G030600 Glyma.19G034600 Glyma.19G036400 Glyma.19G037200
Glyma.19G043600 Glyma.19G077600 Glyma.19G079900 Glyma.19G081400 Glyma.19G094200 Glyma.19G095900 Glyma.19G105400 Glyma.19G109100 Glyma.19G110900 Glyma.19G111700 Glyma.19G111800 Glyma.19G124500 Glyma.19G131000 Glyma.19G135200 Glyma.19G136000 Glyma.19G136600 Glyma.19G139900 Glyma.19G157700 Glyma.19G160600 Glyma.19G161800 Glyma.19G163900 Glyma.19G166300 Glyma.19G175900 Glyma.19G176000 Glyma.19G179500
Glyma.19G188300 Glyma.19G190600 Glyma.19G193000 Glyma.19G202400 Glyma.19G206500 Glyma.19G213100 Glyma.19G220100 Glyma.19G239600 Glyma.19G245000 Glyma.19G246100 Glyma.19G251200 Glyma.19G255700 Glyma.19G262400 Glyma.20G007500 Glyma.20G009200 Glyma.20G011000 Glyma.20G035100 Glyma.20G036000 Glyma.20G040700 Glyma.20G041200 Glyma.20G051800 Glyma.20G055500 Glyma.20G062000 Glyma.20G064800 Glyma.20G065600
Glyma.20G069900 Glyma.20G071100 Glyma.20G077300 Glyma.20G077900 Glyma.20G097600 Glyma.20G098200 Glyma.20G103400 Glyma.20G105600 Glyma.20G108600 Glyma.20G112200 Glyma.20G114600 Glyma.20G119400 Glyma.20G123700 Glyma.20G138500 Glyma.20G166200 Glyma.20G190200 Glyma.20G203500 Glyma.20G203600 Glyma.20G204200 Glyma.20G222400 Glyma.20G222500 Glyma.20G226000 Glyma.20G230600 Glyma.20G241100 Glyma.20G244600
Glyma.20G246600 Glyma.U041600
